# Ether lipid metabolism - Kitasatospora cathayae
KEGG pathway kch00565
Organism: Kitasatospora cathayae (Prokaryotes > Bacteria > Actinomycetota > Kitasatospora)
Derived from the reference map by orthology, which does not show that the pathway is active here.
Only part of this genome's gene assignments is listed here.
Class: Metabolism > Lipid metabolism

[Reactions]
* O-1-Alk-1-enyl-2-acyl-sn-glycero-3-phosphoethanolamine => 1-Alkenyl-2-acylglycerol. O-1-Alk-1-enyl-2-acyl-sn-glycero-3-phosphoethanolamine + H2O <=> 1-Alkenyl-2-acylglycerol + Ethanolamine phosphate (R07381, EC 3.1.4.3). Catalysed by phospholipase C: O1G21_36060.
